Organism: Cohnella lupini. Proteins placed by automatic annotation (unreviewed entries).

Sub-pathway: isopentenyl diphosphate from 1-deoxy-D-xylulose 5-phosphate
Step 1 of 6: 1-deoxy-D-xylulose-5-phosphate reductoisomerase (EC 1.1.1.267). Genes: dxr (DFP95_101562, A0A3D9IWM5)
  2-C-methyl-D-erythritol 4-phosphate + NADP(+) = 1-deoxy-D-xylulose 5-phosphate + NADPH + H(+) [RHEA:13717]
Step 2 of 6: 2-C-methyl-D-erythritol 4-phosphate cytidylyltransferase (EC 2.7.7.60). Genes: ispD (DFP95_12311, A0A3D9HYI2)
  2-C-methyl-D-erythritol 4-phosphate + CTP + H(+) = 4-CDP-2-C-methyl-D-erythritol + diphosphate [RHEA:13429]
Step 3 of 6: 4-(cytidine 5'-diphospho)-2-C-methyl-D-erythritol kinase (EC 2.7.1.148). Genes: ispE (DFP95_14124, A0A3D9HS59)
  4-CDP-2-C-methyl-D-erythritol + ATP = 4-CDP-2-C-methyl-D-erythritol 2-phosphate + ADP + H(+) [RHEA:18437]
Step 4 of 6: 2-C-methyl-D-erythritol 2,4-cyclodiphosphate synthase (EC 4.6.1.12). Genes: ispF (DFP95_12312, A0A3D9HYK8)
  4-CDP-2-C-methyl-D-erythritol 2-phosphate = 2-C-methyl-D-erythritol 2,4-cyclic diphosphate + CMP [RHEA:23864]
Step 5 of 6: (E)-4-hydroxy-3-methylbut-2-enyl-diphosphate synthase (flavodoxin) (EC 1.17.7.3). Genes: ispG (DFP95_103332, A0A3D9IRE1)
  (2E)-4-hydroxy-3-methylbut-2-enyl diphosphate + oxidized [flavodoxin] + H2O + 2 H(+) = 2-C-methyl-D-erythritol 2,4-cyclic diphosphate + reduced [flavodoxin] [RHEA:43604]
Step 6 of 6: 4-hydroxy-3-methylbut-2-enyl diphosphate reductase (EC 1.17.7.4). Genes: ispH (DFP95_103142, A0A3D9IQ57)
  isopentenyl diphosphate + 2 oxidized [2Fe-2S]-[ferredoxin] + H2O = (2E)-4-hydroxy-3-methylbut-2-enyl diphosphate + 2 reduced [2Fe-2S]-[ferredoxin] + 2 H(+) [RHEA:24488]
  dimethylallyl diphosphate + 2 oxidized [2Fe-2S]-[ferredoxin] + H2O = (2E)-4-hydroxy-3-methylbut-2-enyl diphosphate + 2 reduced [2Fe-2S]-[ferredoxin] + 2 H(+) [RHEA:24825]

Pathway: isopentenyl diphosphate biosynthesis via DXP pathway (isoprenoid biosynthesis) in Cohnella lupini.
